Aromatic Compound degradation in Segniliparus rugosus ATCC BAA 974
Subsystem of EMBL GEMs Segniliparus rugosus ATCC BAA 974, a genome-scale metabolic model of Segniliparus rugosus ATCC BAA 974. It holds 6 reactions and 2 genes.
The model file names no subsystems; reactions are grouped by the subsystem or pathway that their identifiers have in BiGG, VMH, KEGG or MetaCyc, so a group may be only a fragment of its pathway.

reaction | equation | compartment | EC | gene rule | PMID
BZDH: Benzaldehyde dehydrogenase | H2O + NAD+ + Benzaldehyde => 2 H+ + NADH + Benzoate | cytosol | 1.2.1.29 | WP_007471309.1 | -
BCOALIG: Benzoate CoA ligase | ATP + CoA + 4 H+ + Benzoate => AMP + Diphosphate + Benzoyl-CoA | cytosol | 6.2.1.25 | WP_021030882.1 | -
SUCBZT1: Succinyl:benzoate CoA transferase | 4 H+ + Succinyl-CoA + Benzoate <=> Succinate + Benzoyl-CoA | cytosol | - | - | -
SUCBZT2: Succinyl:4-hydroxybenzoate CoA transferase | 4-Hydroxybenzoate + Succinyl-CoA <=> Succinate + 4 hydroxybenoyl CoA | cytosol | - | - | -
VNDH_2: VNDH 2 | H2O + NAD+ + 4-Hydroxybenzaldehyde => 4-Hydroxybenzoate + 2 H+ + NADH | cytosol | 1.2.1.64 | WP_007471309.1 | -
BCOALIG2: 4-hydroxybenzoate--coenzyme A ligase | 4-Hydroxybenzoate + ATP + CoA => AMP + Diphosphate + 4 hydroxybenoyl CoA | cytosol | 6.2.1.27 | WP_021030882.1 | -